Drug metabolism - other enzymes in [Ruminococcus] faecis (metagenomic species pangenome msp_0152)
Subsystem of Gut microbiome atlas model msp_0152, a genome-scale metabolic model of [Ruminococcus] faecis (metagenomic species pangenome msp_0152). It holds 11 reactions.
The model file names no subsystems; reactions are grouped by the subsystem or pathway that their identifiers have in BiGG, VMH, KEGG or MetaCyc, so a group may be only a fragment of its pathway.

1. 5'-deoxy-5-fluorocytidine aminohydrolase (rxn11749), EC 3.5.4.5
   NH3 + Doxifluridine → H2O + H+ + 5'-Deoxy-5-fluorocytidine  (cytosol)

2. 5,6-dihydro-5-fluorouracil amidohydrolase (rxn11755), EC 3.5.2.2
   H2O + 5-Fluorodihydrouracil → H+ + 2-Fluoro-3-ureidopropionic acid  (cytosol)

3. 5-fluorouridine:phosphate alpha-D-ribosyltransferase (rxn11757), EC 2.4.2.3
   Ribose 1-phosphate + 5-FU ⇌ Phosphate + H+ + 5-Fluorouridine  (cytosol)

4. ATP:5-fluorouridine 5'-phosphotransferase (rxn11760), EC 2.7.1.48
   ATP + 5-Fluorouridine ⇌ ADP + 5-Fluorouridine monophosphate  (cytosol)

5. 5-fluorouridine monophosphate:diphosphate (rxn11759), EC 2.4.2.10
   PRPP + 5-FU → PPi + 5-Fluorouridine monophosphate  (cytosol)

6. 6-thioinosine 5'-monophosphate:diphosphate (rxn11765), EC 2.4.2.8
   PRPP + Mercaptopurine ⇌ PPi + 6-Thioinosine 5'-monophosphate  (cytosol)

7. 6-thioinosine 5'-monophosphate:NAD+ oxidoreductase (rxn11768), EC 1.1.1.205
   H2O + NAD + 6-Thioinosine 5'-monophosphate ⇌ NADH + H+ + 6-Thioxanthine 5'-monophosphate  (cytosol)

8. 6-methylthiopurine 5'-monophosphate ribonucleotide:diphosphate (rxn11766), EC 2.4.2.8
   PRPP + 6-Methylmercaptopurine → PPi + 6-Methylthioinosine-5'-monophosphate  (cytosol)

9. 6-thioguanosine monophosphate:diphosphate (rxn11773), EC 2.4.2.8
   PRPP + Thioguanine ⇌ PPi + 6-Thioguanosine monophosphate  (cytosol)

10. 6-thioxanthine 5'-monophosphate:L-glutamine amido-ligase (rxn11772), EC 6.3.5.2
   PPi + AMP + L-Glutamate + H+ + 6-Thioguanosine monophosphate → H2O + ATP + L-Glutamine + 6-Thioxanthine 5'-monophosphate  (cytosol)

11. SN38 glucuronide glucuronosohydrolase (rxn11788), EC 3.2.1.31
   H2O + SN-38G → Glucuronate + SN-38  (cytosol)